Vsir
Organism: Mus musculus (translated from human by orthology)
Evidence: text mining, prediction, high-throughput screens or automatic expansion of pathway diagrams; not curated as such by hand
Identifier: A0A171EBK7

Text-mined or predicted regulation:
1. Transcription factors without a cited paper, each regulates transcription of Vsir: Bhlhe22, Creb3, E2f5, Epas1, Hoxa9, Irf2, Klf1, Meis1, Myb, Zc3h8 [ReMap, DoRothEA confidence D]; Cebpa, Ctcf, E2f4, Egr1, Ets1, Fos, Foxa1, Gata2, Gata3, Hnf4a, Tal1, Tfap2c, Vdr, Znf263 [PAZAR, DoRothEA confidence D]; Ebf1 [ENCODE-proximal]; Lyl1 [ARACNe-GTEx, ReMap, DoRothEA confidence C]; Stat1 [PAZAR, ReMap, DoRothEA confidence B]